One subsystem of Hypericibacter-adhaerens (paromita98/RECONSTRUCTION-OF-GENOME-SCALE-METABOLIC-MODEL), a genome-scale metabolic model of Hypericibacter adhaerens: 3 reactions.

1. 3-oxoadipate:NAD+ oxidoreductase, EC 1.3.1.32
   H+ + NADH + Maleylacetate => NAD + 3-Oxoadipate  (cytosol)

2. 3-oxoadipate:NADP+ oxidoreductase, EC 1.3.1.32
   H+ + NADPH + Maleylacetate => NADP + 3-Oxoadipate  (cytosol)

3. maleylacetate reductase, EC 1.3.1.32
   H+ + NADH + 5-Methylmaleylacetate => NAD + 2-Methyl-3-oxoadipate  (cytosol)

Subsystem: 4-chlorocatechol degradation